Coenzyme metabolism > iron-sulfur cluster assembly machineries > cytosolic CIA system > assembly phase > DRE2 component
Ostreococcus lucimarinus, MapMan bin assignment (Mercator4 X4, Ensembl Plants 39)

Identifier: 7.11.3.1.1
Parent bin: Coenzyme metabolism > iron-sulfur cluster assembly machineries > cytosolic CIA system > assembly phase

Genes assigned to this bin (1):
- OSTLU_29219 (predicted protein)
